# Propanoate metabolism - Rhodanobacter glycinis
KEGG pathway rgl00640
Organism: Rhodanobacter glycinis (Prokaryotes > Bacteria > other Gammaproteobacteria > Rhodanobacter)
The steps and any description are KEGG's general ones. This genome's genes are matched to them by orthology.
Only part of this genome's gene assignments is listed here.
Class: Metabolism > Carbohydrate metabolism

Reactions
- Propenoyl-CoA <=> 3-Hydroxypropionyl-CoA. 3-Hydroxypropionyl-CoA <=> Propenoyl-CoA + H2O (R03045, EC 4.2.1.17). Catalysed by 3-hydroxyacyl-CoA dehydrogenase / enoyl-CoA hydratase / 3-hydroxybutyryl-CoA epimerase: CS053_14030.
- Oxaloacetate + Propanoyl-CoA <=> 2-Methylcitrate. 2-Methylcitrate + CoA <=> Propanoyl-CoA + Oxaloacetate + H2O (R00931, EC 2.3.3.5). Catalysed by 2-methylcitrate synthase: prpC (CS053_01920), prpC (CS053_12625).
- 2-Methylcitrate => (Z)-But-2-ene-1,2,3-tricarboxylate. 2-Methylcitrate <=> (Z)-But-2-ene-1,2,3-tricarboxylate + H2O (R04424, EC 4.2.1.79). Catalysed by 2-methylcitrate dehydratase: CS053_01925.
- (Z)-But-2-ene-1,2,3-tricarboxylate <=> (2S,3R)-3-Hydroxybutane-1,2,3-tricarboxylate. (2S,3R)-3-Hydroxybutane-1,2,3-tricarboxylate <=> (Z)-But-2-ene-1,2,3-tricarboxylate + H2O (R04425, EC 4.2.1.99). Catalysed by aconitate hydratase A / 2-methylisocitrate dehydratase: acnA (CS053_11235).
- (2S,3R)-3-Hydroxybutane-1,2,3-tricarboxylate <=> Succinate. (2S,3R)-3-Hydroxybutane-1,2,3-tricarboxylate <=> Pyruvate + Succinate (R00409, EC 4.1.3.30). Catalysed by isocitrate/methylisocitrate lyase: aceA (CS053_02250); methylisocitrate lyase: prpB (CS053_12630).
- Thiamin diphosphate + 2-Oxobutanoate => 2-(alpha-Hydroxypropyl)thiamine diphosphate. 2-Oxobutanoate + Thiamin diphosphate <=> 2-(alpha-Hydroxypropyl)thiamine diphosphate + CO2 (R10996, EC 1.2.4.4). Catalysed by 2-oxoisovalerate dehydrogenase E1 component subunit alpha: pdhA (CS053_16075); 2-oxoisovalerate dehydrogenase E1 component subunit beta: CS053_16080.
- 2-(alpha-Hydroxypropyl)thiamine diphosphate + Enzyme N6-(lipoyl)lysine <=> Enzyme N6-(S-propyldihydrolipoyl)lysine + Thiamin diphosphate (R10997, EC 1.2.4.4). Catalysed by 2-oxoisovalerate dehydrogenase E1 component subunit alpha: pdhA; 2-oxoisovalerate dehydrogenase E1 component subunit beta: CS053_16080.
- Enzyme N6-(S-propyldihydrolipoyl)lysine => Enzyme N6-(dihydrolipoyl)lysine + Propanoyl-CoA. Propanoyl-CoA + Enzyme N6-(dihydrolipoyl)lysine <=> CoA + Enzyme N6-(S-propyldihydrolipoyl)lysine (R10998, EC 2.3.1.168). Catalysed by 2-oxoisovalerate dehydrogenase E2 component (dihydrolipoyl transacylase): CS053_16085.
- Enzyme N6-(dihydrolipoyl)lysine => Enzyme N6-(lipoyl)lysine. Enzyme N6-(dihydrolipoyl)lysine + NAD+ <=> Enzyme N6-(lipoyl)lysine + NADH + H+ (R07618, EC 1.8.1.4). Catalysed by dihydrolipoyl dehydrogenase: lpdA (CS053_03245), lpdA (CS053_09385).
- Acetyl-CoA => Malonyl-CoA. ATP + Acetyl-CoA + HCO3- <=> ADP + Orthophosphate + Malonyl-CoA (R00742, EC 6.4.1.2). Catalysed by acetyl-CoA carboxylase, biotin carboxylase subunit: accC (CS053_16925); acetyl-CoA carboxylase carboxyl transferase subunit alpha: CS053_13345; acetyl-CoA carboxylase carboxyl transferase subunit beta: CS053_12280; acetyl-CoA carboxylase biotin carboxyl carrier protein: CS053_16920.
- Succinate <=> Succinyl-CoA. ATP + Succinate + CoA <=> ADP + Orthophosphate + Succinyl-CoA (R00405, EC 6.2.1.5). Catalysed by succinyl-CoA synthetase alpha subunit: sucD (CS053_04115); succinyl-CoA synthetase beta subunit: sucC (CS053_04110).

Modules complete in this genome
- Methylcitrate cycle (M00982)
